Cellular respiration > oxidative phosphorylation > NADH dehydrogenase complex > module Q (electron output)
Setaria viridis, MapMan bin assignment (PLAZA 5.0)

Identifier: 2.4.1.2
Parent bin: Cellular respiration > oxidative phosphorylation > NADH dehydrogenase complex
Child terms with annotated genes: Cellular respiration > oxidative phosphorylation > NADH dehydrogenase complex > module Q (electron output) > component NQO5 (2); Cellular respiration > oxidative phosphorylation > NADH dehydrogenase complex > module Q (electron output) > component NQO6/PSST (2); Cellular respiration > oxidative phosphorylation > NADH dehydrogenase complex > module Q (electron output) > component NQO9/TYKY (1)

Cellular respiration > oxidative phosphorylation > NADH dehydrogenase complex > module Q (electron output) > component NQO5 (2):
LOC117858140, LOC117848598

Cellular respiration > oxidative phosphorylation > NADH dehydrogenase complex > module Q (electron output) > component NQO6/PSST (2):
LOC117847872 LOC117856990

Cellular respiration > oxidative phosphorylation > NADH dehydrogenase complex > module Q (electron output) > component NQO9/TYKY (1):
- LOC117837290 (uncharacterized LOC117837290)
